Carbohydrate-active enzymes of one genome, by CAZy family (locus or protein name [GenBank protein]).
Glycoside Hydrolases (GH) in 58 proteins; GlycosylTransferases (GT) in 31 proteins; Polysaccharide Lyases (PL) in 1 proteins; Carbohydrate Esterases (CE) in 4 proteins; Carbohydrate-Binding Modules (CBM) in 10 proteins

GH1 (4): AM386_25485 [ASC24921.1]; AM386_30130 [ASC25746.1]; AM386_18385 [ASC23635.1]; AM386_05050 [ASC21220.1]
GH2 (2): AM386_20500 (fragment) [ASC24026.1]; AM386_00685 (LacZ) [ASC20425.1]
GH3 (2): AM386_30090 [ASC25738.1]; AM386_23785 [ASC24622.1]
GH4 (4): AM386_12245 [ASC25956.1]; AM386_20030 [ASC23939.1]; AM386_21850 [ASC24276.1]; AM386_22330 [ASC24367.1]
GH5+CBM35 (1): AM386_03725 [ASC20973.1]
GH8 (1): AM386_08120 [ASC21793.1]
GH13 (3): AM386_19090 [ASC23769.1]; AM386_29030 [ASC25551.1]; AM386_12255 [ASC22541.1]
GH18 (1): AM386_23165 [ASC24514.1]
GH23 (7): AM386_24415 [ASC24734.1]; AM386_13470 [ASC25965.1]; AM386_27715 [ASC25317.1]; AM386_28155 (EmtA) [ASC25393.1]; AM386_02790 [ASC20807.1]; AM386_11145 [ASC22337.1]; AM386_02520 [ASC20756.1]
GH23+CBM50+CBM50 (1): AM386_14735 [ASC22990.1]
GH24 (5): AM386_27845 [ASC26123.1]; AM386_28265 [ASC25415.1]; AM386_24385 [ASC24728.1]; AM386_16375 [ASC25989.1]; AM386_01715 [ASC20614.1]
GH31 (2): AM386_25460 [ASC24917.1]; AM386_08835 [ASC21923.1]
GH32 (2): AM386_04665 [ASC25903.1]; AM386_27490 [ASC25276.1]
GH33 (1): AM386_20370 [ASC24003.1]
GH36 (1): AM386_09835 [ASC22107.1]
GH37 (2): AM386_28145 (TreA) [ASC25391.1]; AM386_08010 (TreF) [ASC21772.1]
GH42 (1): AM386_15890 [ASC23202.1]
GH43 (1): AM386_14130 [ASC22883.1]
GH43+CBM91 (2): AM386_12760 [ASC22631.1]; AM386_05525 [ASC21307.1]
GH53 (1): AM386_15885 [ASC23201.1]
GH77 (1): AM386_07505 [ASC21675.1]
GH78 (1): AM386_18790 [ASC23710.1]
GH102 (1): AM386_04240 [ASC21073.1]
GH105 (1): AM386_28865 [ASC25522.1]
GH186 (2): AM386_24010 (MdoG) [ASC24664.1]; AM386_18475 (MdoD) [ASC23653.1]
GHnc (5): AM386_29295 [ASC25594.1]; AM386_00955 [ASC20479.1]; AM386_08380 [ASC21837.1]; AM386_19575 [ASC23859.1]; AM386_23830 [ASC24630.1]
GT2 (11): AM386_29635 [ASC25654.1]; AM386_29655 [ASC25658.1]; AM386_29645 [ASC25656.1]; AM386_29760 [ASC25677.1]; AM386_24005 [ASC24663.1]; AM386_29730 [ASC25671.1]; AM386_29765 [ASC25678.1]; AM386_29770 [ASC25679.1]; AM386_08585 [ASC21878.1]; AM386_08520 [ASC21865.1]; AM386_08090 (BcsA) [ASC21787.1]
GT4 (1): AM386_29650 [ASC25657.1]
GT9 (3): AM386_23270 [ASC24534.1]; AM386_08570 [ASC21875.1]; AM386_08545 [ASC21870.1]
GT19 (1): AM386_14580 [ASC22966.1]
GT20 (1): AM386_28880 [ASC25525.1]
GT28 (1): AM386_14025 [ASC22862.1]
GT30 (1): AM386_08590 [ASC21879.1]
GT35 (1): AM386_07510 [ASC21676.1]
GT51 (3): AM386_14415 [ASC22935.1]; AM386_02620 [ASC20775.1]; AM386_06595 [ASC21506.1]
GT56 (1): AM386_10340 [ASC22198.1]
GT73 (1): AM386_08550 [ASC21871.1]
GT111+GT8 (1): AM386_29665 [ASC25660.1]
GT119 (2): AM386_14020 [ASC22861.1]; AM386_26485 [ASC25093.1]
GT120 (1): AM386_10345 [ASC22199.1]
GT121 (1): AM386_08555 [ASC21872.1]
PL22 (1): AM386_04700 [ASC21155.1]
CE4 (1): AM386_19370 [ASC23821.1]
CE8 (1): AM386_25815 [ASC24981.1]
CE9 (1): AM386_26310 [ASC25066.1]
CE11 (1): AM386_14055 [ASC22868.1]
CBM34+GH13 (1): AM386_15395 [ASC23111.1]
CBM41+CBM48+GH13 (1): AM386_14390 [ASC22930.1]
CBM48+GH13 (1): AM386_07570 [ASC21688.1]
CBM50 (2): AM386_28775 [ASC25504.1]; AM386_19720 [ASC23886.1]

The entry described above is Klebsiella pneumoniae AR_0139.